L-valine degradation in Litorilituus sediminis

Class: Amino-acid degradation. Proteins placed by automatic annotation (unreviewed entries).

Member: 3-hydroxyisobutyrate dehydrogenase (EC 1.1.1.31). Genes: mmsB (EMK97_18825, A0A4P6P8Z9)
  3-hydroxy-2-methylpropanoate + NAD(+) = 2-methyl-3-oxopropanoate + NADH + H(+) [RHEA:17681]
